Vancomycin resistance - Buttiauxella agrestis
KEGG pathway bage01502
Organism: Buttiauxella agrestis (Prokaryotes > Bacteria > Enterobacteria > Buttiauxella)
Genes are placed on KEGG's reference pathway by orthology. The organism may not use every step.
Only part of this genome's gene assignments is listed here.
Class: Human Diseases > Drug resistance: antimicrobial

[Genes]
  BADSM9389_34620: phospho-N-acetylmuramoyl-pentapeptide-transferase [K01000; EC 2.7.8.13]
  alr (BADSM9389_18270): alanine racemase [K01775; EC 5.1.1.1]
  BADSM9389_38740: alanine racemase [K01775; EC 5.1.1.1]
  BADSM9389_32730: D-alanine--D-alanine ligase [K01921; EC 6.3.2.4]
  BADSM9389_34570: D-alanine--D-alanine ligase [K01921; EC 6.3.2.4]
  BADSM9389_34630: UDP-N-acetylmuramoyl-tripeptide--D-alanyl-D-alanine ligase [K01929; EC 6.3.2.10]
  murG (BADSM9389_34590): undecaprenyldiphospho-muramoylpentapeptide beta-N-acetylglucosaminyltransferase [K02563; EC 2.4.1.227]
